Urea cycle in Halobacillus dabanensis

Class: Nitrogen metabolism. Proteins placed by automatic annotation (unreviewed entries).

Sub-pathway: L-ornithine and urea from L-arginine
Step 1 of 1: arginase (EC 3.5.3.1). Genes: SAMN04487936_11413 (A0A1I3ZKE5)
  L-arginine + H2O = urea + L-ornithine [RHEA:20569]
